Vesicle trafficking > post-Golgi trafficking > target membrane fusion > membrane fusion complexes > Qb-type SNARE components > Sec20-group component
Schrenkiella parvula, MapMan bin assignment (PLAZA 5.0)

Identifier: 22.3.5.1.2.5
Parent bin: Vesicle trafficking > post-Golgi trafficking > target membrane fusion > membrane fusion complexes > Qb-type SNARE components

Genes assigned to this bin (1):
- Sp3g22120
